Organism: Acinetobacter kookii. Proteins placed by automatic annotation (unreviewed entries).

Member: chorismate lyase (EC 4.1.3.40). Genes: ubiC (SAMN05421732_10634, A0A1G6L6U5)
  chorismate = 4-hydroxybenzoate + pyruvate [RHEA:16505]
Member: 4-hydroxybenzoate polyprenyltransferase (EC 2.5.1.39). Genes: ubiA (SAMN05421732_10633, A0A1G6L8B9)
  all-trans-octaprenyl diphosphate + 4-hydroxybenzoate = 4-hydroxy-3-(all-trans-octaprenyl)benzoate + diphosphate [RHEA:27782]
Member: 2-methoxy-6-polyprenyl-1,4-benzoquinol methylase (EC 2.1.1.201); demethylmenaquinone methyltransferase (EC 2.1.1.163). Genes: ubiE (SAMN05421732_102209, A0A1G6HTP9)
  a 2-methoxy-6-(all-trans-polyprenyl)benzene-1,4-diol + S-adenosyl-L-methionine = a 5-methoxy-2-methyl-3-(all-trans-polyprenyl)benzene-1,4-diol + S-adenosyl-L-homocysteine + H(+) [RHEA:28286]
  a 2-demethylmenaquinol + S-adenosyl-L-methionine = a menaquinol + S-adenosyl-L-homocysteine + H(+) [RHEA:42640]
Member: 3-demethylubiquinol 3-O-methyltransferase (EC 2.1.1.64); 2-polyprenyl-6-hydroxyphenol methylase (EC 2.1.1.222). Genes: ubiG (SAMN05421732_11225, A0A1G6P129)
  a 3-demethylubiquinol + S-adenosyl-L-methionine = a ubiquinol + S-adenosyl-L-homocysteine + H(+) [RHEA:44380]
  a 3-(all-trans-polyprenyl)benzene-1,2-diol + S-adenosyl-L-methionine = a 2-methoxy-6-(all-trans-polyprenyl)phenol + S-adenosyl-L-homocysteine + H(+) [RHEA:31411]
Member: 3-demethoxyubiquinol 3-hydroxylase (EC 1.14.99.60). Genes: coq7 (SAMN05421732_101163, A0A1G6GP84)
  a 5-methoxy-2-methyl-3-(all-trans-polyprenyl)benzene-1,4-diol + AH2 + O2 = a 3-demethylubiquinol + A + H2O [RHEA:50908]
Other members. Genes: SAMN05421732_10685 (A0A1G6LAK0), SAMN05421732_10686 (A0A1G6LBD8)

Pathway: ubiquinone biosynthesis (cofactor biosynthesis) in Acinetobacter kookii.
